Organism: Coniochaeta ligniaria NRRL 30616. Proteins placed by automatic annotation (unreviewed entries).

Sub-pathway: alpha-D-mannose 1-phosphate from D-fructose 6-phosphate
Step 1 of 2: mannose-6-phosphate isomerase (EC 5.3.1.8). Genes: CONLIGDRAFT_637374 (A0A1J7I7F0), CONLIGDRAFT_482672 (A0A1J7IH06)
  D-mannose 6-phosphate = D-fructose 6-phosphate [RHEA:12356]
Step 2 of 2: phosphomannomutase (EC 5.4.2.8). Genes: CONLIGDRAFT_566985 (A0A1J7K2L8)
  alpha-D-mannose 1-phosphate = D-mannose 6-phosphate [RHEA:11140]

Sub-pathway: GDP-alpha-D-mannose from alpha-D-mannose 1-phosphate (GTP route)
Step 1 of 1: mannose-1-phosphate guanylyltransferase (EC 2.7.7.13). Genes: CONLIGDRAFT_82289 (A0A1J7IVK5)
  alpha-D-mannose 1-phosphate + GTP + H(+) = GDP-alpha-D-mannose + diphosphate [RHEA:15229]

Pathway: GDP-alpha-D-mannose biosynthesis (nucleotide-sugar biosynthesis) in Coniochaeta ligniaria NRRL 30616.
